Alanine and Aspartate Metabolism in Paraburkholderia megapolitana LMG 23650
Subsystem of EMBL GEMs Paraburkholderia megapolitana LMG 23650, a genome-scale metabolic model of Paraburkholderia megapolitana LMG 23650. It holds 12 reactions and 19 genes.
The model file names no subsystems; reactions are grouped by the subsystem or pathway that their identifiers have in BiGG, VMH, KEGG or MetaCyc, so a group may be only a fragment of its pathway.

1. Alanine racemase (ALAR), EC 5.1.1.1
   L-Alanine <-> D-Alanine  (cytosol)
   Genes: WP_091013924.1

2. D-Amino acid dehydrogenase (DAAD), EC 1.4.99.1
   D-Alanine + FAD + H2O -> FADH2 + Ammonium + Pyruvate  (cytosol)
   Genes: WP_091011514.1 or WP_091019701.1

3. L-alanine transaminase (ALATA_L), EC 2.6.1.2
   2-Oxoglutarate + L-Alanine <-> L-Glutamate + Pyruvate  (cytosol)
   Genes: WP_091011370.1 or WP_091016066.1 or WP_091016879.1

4. Aspartate transaminase (ASPTA), EC 2.6.1.1
   2-Oxoglutarate + L-Aspartate <-> L-Glutamate + Oxaloacetate  (cytosol)
   Genes: WP_091011370.1 or WP_091012258.1 or WP_091012282.1 or WP_091012298.1 or WP_091015502.1 or WP_091016879.1 or WP_091017787.1 or WP_091018241.1

5. E L-alanine-alpha-keto acid aminotransferase (ASPTA6), EC 2.6.1.12
   L-Alanine + Oxaloacetate <-> L-Aspartate + Pyruvate  (cytosol)
   Genes: WP_091010139.1

6. Asparagine synthase (glutamine-hydrolysing) (ASNS1), EC 6.3.5.4
   L-Aspartate + ATP + L-Glutamine + H2O -> AMP + L-Asparagine + L-Glutamate + H+ + Diphosphate  (cytosol)
   Genes: WP_091011735.1

7. L-asparaginase (ASNN), EC 3.5.1.38
   L-Asparagine + H2O -> L-Aspartate + Ammonium  (cytosol)
   Genes: WP_091008387.1 or WP_091016347.1

8. Asparagine synthetase (ASNS2), EC 6.3.1.1
   L-Aspartate + ATP + Ammonium -> AMP + L-Asparagine + H+ + Diphosphate  (cytosol)
   Genes: WP_091008387.1

9. L-aspartate oxidase (ASPO1), EC 1.4.3.2
   L-Aspartate + H2O + O2 -> Hydrogen peroxide + Ammonium + Oxaloacetate  (cytosol)
   Genes: WP_091011257.1

10. L-aspartase (ASPT), EC 4.3.1.1
   L-Aspartate -> Fumarate + Ammonium  (cytosol)
   Genes: WP_091009080.1

11. Aspartate semialdehyde dehydrogenase  irreversible (ASADi), EC 1.2.1.11
   4-Phospho-L-aspartate + H+ + NADPH -> L-Aspartate 4-semialdehyde + NADP+ + Phosphate  (cytosol)
   Genes: WP_091012516.1

12. L-asparaginase (ASNNpp), EC 3.5.1.38
   L-Asparagine + H2O -> L-Aspartate + Ammonium  (periplasm)
   Genes: WP_091016347.1

Genes: WP_091013924.1, WP_091011370.1, WP_091016066.1, WP_091016879.1, WP_091012516.1, WP_091008387.1, WP_091016347.1, WP_091011735.1, WP_091011257.1, WP_091009080.1, WP_091012258.1, WP_091012282.1, WP_091012298.1, WP_091015502.1, WP_091017787.1, WP_091018241.1, WP_091010139.1, WP_091011514.1, WP_091019701.1